Secondary Metabolites: Enterobacterial Common Antigen Biosynthesis (SMP0448376)

Organism: Bilophila wadsworthia 3_1_6
Category: Metabolite Pathway / Metabolic
Propagated by homology from SMP0000975

Summary:
The biosynthesis of a enterobacterial common antigen can begin with a di-trans,octa-cis-undecaprenyl phosphate interacts with a Uridine diphosphate-N-acetylglucosamine through undecaprenyl-phosphate α-N-acetylglucosaminyl transferase resulting in a N-acetyl-α-D-glucosaminyl-diphospho-ditrans,octacis-undecaprenol and a Uridine 5'-monophosphate. The N-acetyl-α-D-glucosaminyl-diphospho-ditrans,octacis-undecaprenol then reacts with an UDP-ManNAcA from the Amino sugar and nucleotide sugar metabolism pathway. This reaction is metabolized by a UDP-N-acetyl-D-mannosaminuronic acid transferase resulting in a uridine 5' diphosphate, a hydrogen ion and a Undecaprenyl N-acetyl-glucosaminyl-N-acetyl-mannosaminuronate-4-acetamido-4,6-dideoxy-D-galactose pyrophosphate. Glucose 1 phosphate can be metabolize by interacting with a hydrogen ion and a thymidine 5-triphosphate by either reacting with a dTDP-glucose pyrophosphorylase or a dTDP-glucose pyrophosphorylase 2 resulting in the release of a pyrophosphate and a dTDP-D-glucose. The latter compound is then dehydrated through an dTDP-glucose 4,6-dehydratase 2 resulting in water and dTDP-4-dehydro-6-deoxy-D-glucose. The latter compound interacts with L-glutamic acid through a dTDP-4-dehydro-6-deoxy-D-glucose transaminase resulting in the release of oxoglutaric acid and dTDP-thomosamine. The latter compound interacts with acetyl-coa through a dTDP-fucosamine acetyltransferase resulting in a Coenzyme A, a hydrogen Ion and a TDP-Fuc4NAc. Undecaprenyl N-acetyl-glucosaminyl-N-acetyl-mannosaminuronate-4-acetamido-4,6-dideoxy-D-galactose pyrophosphate then interacts with a TDP--Fuc4NAc through a 4-acetamido-4,6-dideoxy-D-galactose transferase resulting in a hydrogen ion, a dTDP and a Undecaprenyl N-acetyl-glucosaminyl-N-acetyl-mannosaminuronate-4-acetamido-4,6-dideoxy-D-galactose pyrophosphate. This compound is then transported through a protein wzxE into the periplasmic space so that it can be incorporated into the outer membrane.

Compounds and other labels in the diagram:
Acetyl-CoA; Coenzyme A; di-trans,octa-cis-undecaprenyl phosphate; dTDP-4-dehydro-6-deoxy-D-glucose; dTDP-D-glucose;  dTDP-thomosamine; Glucose 1-phosphate; Hydrogen Ion; L-Glutamic acid; N-acetyl-α-D-glucosaminyl-diphospho-ditrans,octacis-undecaprenol; Oxoglutaric acid; Phosphate; Pyrophosphate; TDP-Fuc4NAc; Thymidine 5'-triphosphate; UDP-ManNAcA; Undecaprenyl N-acetyl-glucosaminyl-N-acetyl-mannosaminuronate-4-acetamido-4,6-dideoxy-D-galactose pyrophosphate; Undecaprenyl N-acetyl-glucosaminyl-N-acetyl-mannosaminuronate pyrophosphate; Uridine 5'-diphosphate; Uridine 5'-monophosphate; Uridine diphosphate-N-acetylglucosamine; Water